UMP biosynthesis via salvage pathway in Roseicitreum antarcticum

Class: Pyrimidine metabolism. Proteins placed by automatic annotation (unreviewed entries).

Sub-pathway: UMP from uracil
Step 1 of 1: uracil phosphoribosyltransferase (EC 2.4.2.9). Genes: upp (SAMN04488238_101246, A0A1H2RB53)
  UMP + diphosphate = 5-phospho-alpha-D-ribose 1-diphosphate + uracil [RHEA:13017]
